Organism: Homo sapiens

Components:
- SLC25A52 (Mitochondrial nicotinamide adenine dinucleotide transporter SLC25A52, UniProt Q3SY17)
- BTNL3 (Butyrophilin-like protein 3, UniProt Q6UXE8)
- RNF44 (RING finger protein 44, UniProt Q7L0R7)

hu.MAP: huMAP3_11753.1
Evidence: machine learning method evidence used in automatic assertion (ECO:0008004)

Complex: Predicted complex BTNL3-RNF44-SLC25A52
Complex Portal accession: CPX-12768